Lipopolysaccharide Biosynthesis / Recycling in Tolypothrix bouteillei VB521301
Subsystem of EMBL GEMs Tolypothrix bouteillei VB521301, a genome-scale metabolic model of Tolypothrix bouteillei VB521301. It holds 37 reactions and 19 genes.
The model file names no subsystems; reactions are grouped by the subsystem or pathway that their identifiers have in BiGG, VMH, KEGG or MetaCyc, so a group may be only a fragment of its pathway.

1. 3-deoxy -D-manno-octulosonic -acid 8-phosphate synthase (KDOPS), EC 2.5.1.55
   D-Arabinose 5-phosphate + H2O + Phosphoenolpyruvate → 3-Deoxy-D-manno-octulosonate 8-phosphate + Phosphate  (cytosol)

2. 3-deoxy-manno-octulosonate-8-phosphatase (KDOPP), EC 3.1.3.45
   H2O + 3-Deoxy-D-manno-octulosonate 8-phosphate → 3-Deoxy-D-manno-2-octulosonate + Phosphate  (cytosol)

3. Sedoheptulose 7-phosphate isomerase (S7PI), EC 5.3.1.28
   Sedoheptulose 7-phosphate → D-Glycero-D-manno-heptose 7-phosphate  (cytosol)
   Genes: WP_038087473.1

4. D-glycero-D-manno-heptose 7-phosphate kinase (GMHEPK)
   ATP + D-Glycero-D-manno-heptose 7-phosphate → ADP + D-Glycero-D-manno-heptose 1,7-bisphosphate + H+  (cytosol)
   Genes: WP_038089301.1 or WP_050046308.1

5. D-glycero-D-manno-heptose 1,7-bisphosphate phosphatase (GMHEPPA)
   D-Glycero-D-manno-heptose 1,7-bisphosphate + H2O → D-Glycero-D-manno-heptose 1-phosphate + Phosphate  (cytosol)
   Genes: WP_038087477.1

6. D-glycero-D-manno-hepose 1-phosphate adenyltransferase (GMHEPAT), EC 2.7.7.70
   ATP + D-Glycero-D-manno-heptose 1-phosphate + H+ → ADP-D-glycero-D-manno-heptose + Diphosphate  (cytosol)
   Genes: WP_038089301.1 or WP_050046308.1

7. ADP-D-glycero-D-manno-heptose epimerase (AGMHE), EC 5.1.3.20
   ADP-D-glycero-D-manno-heptose → ADP-L-glycero-D-manno-heptose  (cytosol)

8. Heptosyltransferase I (LPS core synthesis) (HEPT1), EC 2.4
   ADP-L-glycero-D-manno-heptose + KDO(2)-lipid (A) → ADP + H+ + Heptosyl-kdo2-lipidA  (cytosol)
   Genes: WP_038072293.1

9. Heptosyltransferase II (LPS core synthesis) (HEPT2), EC 2
   ADP-L-glycero-D-manno-heptose + Heptosyl-kdo2-lipidA → ADP + H+ + Heptosyl-heptosyl-kdo2-lipidA  (cytosol)
   Genes: WP_050046307.1

10. Glucosyltransferase (LPS core synthesis) (glucosyl-(1->4Hep1)-heptosyl-(1->3)-heptosyl-(1->5)-kdo2-lipidA) (GLCTR4)
   Heptosyl-heptosyl-kdo2-lipidA + UDPglucose → H+ + UDP + Glucosyl-heptosyl-heptosyl-kdo2-lipidA  (cytosol)
   Genes: WP_038073535.1

11. Heptosyltransferase (LPS core synthesis) (heptosyl-(1->3Hep2)-glucosyl-(1->4Hep1)-heptosyl-(1->3)-heptosyl-(1->5)-kdo2-lipidA) (HEPT5)
   ADP-L-glycero-D-manno-heptose + Glucosyl-heptosyl-heptosyl-kdo2-lipidA → ADP + H+ + Heptosyl-glucosyl-heptosyl-heptosyl-kdo2-lipidA  (cytosol)

12. Geobacter metallireucens modelified lipid A transport via ABC system (periplasm) (GM1LIPAabcpp)
   ATP [cytosol] + H2O [cytosol] + Heptosyl-glucosyl-heptosyl-heptosyl-kdo2-lipidA [cytosol] → ADP [cytosol] + H+ [cytosol] + Phosphate [cytosol] + Heptosyl-glucosyl-heptosyl-heptosyl-kdo2-lipidA [periplasm]
   Genes: WP_038072248.1

13. 4-amino-4-deoxy-L-arabinotransferase (LPS lipid A modification, periplasmic face of membrane)) (LA4NTGM1pp)
   Undecaprenyl phosphate-4-amino-4-deoxy-L-arabinose + Heptosyl-glucosyl-heptosyl-heptosyl-kdo2-lipidA → Undecaprenyl phosphate + 4-Amino-4-deoxy-L-arabinose modified core oligosaccharide lipid A (G. metallireducens, variant 1)  (periplasm)
   Genes: WP_038081048.1

14. G. metallireducens core lipid A transport via ABC system (periplasm to extracellular) (GM1LIPAabctex)
   ATP [cytosol] + H2O [cytosol] + 4-Amino-4-deoxy-L-arabinose modified core oligosaccharide lipid A (G. metallireducens, variant 1) [periplasm] → ADP [cytosol] + H+ [cytosol] + Phosphate [cytosol] + 4-Amino-4-deoxy-L-arabinose modified core oligosaccharide lipid A (G. metallireducens, variant 1) [extracellular space]

15. Undecaprenyl phosphate transport (cytoplasm to periplasm) (UDCPPtppi)
   Undecaprenyl phosphate [periplasm] → Undecaprenyl phosphate [cytosol]

16. Galactosyltransferase LPS O antigen biosynthesis (OGLT)
   Undecaprenyl phosphate + UDPgalactose → UMP + Undecaprenyl-diphosphate-galactose  (cytosol)

17. Rhamnosyl transferase LPS O antigen biosynthesis (ORLT)
   DTDP-L-rhamnose + Undecaprenyl-diphosphate-galactose → DTDP + H+ + Undecaprenyl-diphosphate-galactose-rhamnose  (cytosol)

18. Mannosyl transferase LPS O antigen biosynthesis (OMLT)
   GDP-D-mannose + Undecaprenyl-diphosphate-galactose-rhamnose → GDP + H+ + Undecaprenyl-diphosphate-galactose-rhamnose-mannose  (cytosol)

19. Abequosyl transferase LPS O antigen biosynthesis (OALT)
   Undecaprenyl-diphosphate-galactose-rhamnose-mannose + CDP-abequose → CDP + H+ + Undecaprenyl diphosphate galactose-rhamnose-mannose-abequose  (cytosol)

20. Undecaprenyl phosphate-L-Ara4FN transferase (UPLA4FNT)
   Undecaprenyl phosphate + Uridine 5''-diphospho-{beta}-4-deoxy-4-formamido-L-arabinose → Undecaprenyl phosphate-4-amino-4-formyl-L-arabinose + UDP  (cytosol)
   Genes: WP_038074747.1 or WP_038076131.1

21. Undecaprenyl phosphate-L-Ara4FN formylase (UPLA4FNF)
   H2O + Undecaprenyl phosphate-4-amino-4-formyl-L-arabinose → Formate + Undecaprenyl phosphate-4-amino-4-deoxy-L-arabinose  (cytosol)

22. Transport (cytoplasm to periplasm) (ULA4Ntppi)
   Undecaprenyl phosphate-4-amino-4-deoxy-L-arabinose [cytosol] → Undecaprenyl phosphate-4-amino-4-deoxy-L-arabinose [periplasm]

23. UDP-N-acetylglucosamine acyltransferase (UAGAAT), EC 2.3.1.129
   (R)-3-Hydroxytetradecanoyl-[acyl-carrier protein] + UDP-N-acetyl-D-glucosamine ⇌ Acyl carrier protein + UDP-3-O-(3-hydroxytetradecanoyl)-N-acetylglucosamine  (cytosol)
   Genes: WP_038080311.1

24. UDP-3-O-acetylglucosamine deacetylase (UHGADA), EC 3.5.1.108
   H2O + UDP-3-O-(3-hydroxytetradecanoyl)-N-acetylglucosamine → Acetate + UDP-3-O-(3-hydroxytetradecanoyl)-D-glucosamine  (cytosol)
   Genes: WP_050046248.1

25. UDP-3-O-(3-hydroxymyristoyl)glucosamine acyltransferase (U23GAAT), EC 2.3.1.191
   (R)-3-Hydroxytetradecanoyl-[acyl-carrier protein] + UDP-3-O-(3-hydroxytetradecanoyl)-D-glucosamine → Acyl carrier protein + H+ + UDP-2,3-bis(3-hydroxytetradecanoyl)glucosamine  (cytosol)
   Genes: WP_038089321.1

26. Lipid A disaccaride synthase (LPADSS), EC 2.4.1.182
   2,3-Bis(3-hydroxytetradecanoyl)-beta-D-glucosaminyl 1-phosphate + UDP-2,3-bis(3-hydroxytetradecanoyl)glucosamine → H+ + Lipid A Disaccharide + UDP  (cytosol)
   Genes: WP_038080217.1

27. Tetraacyldisaccharide 4'kinase (TDSK), EC 2.7.1.130
   ATP + Lipid A Disaccharide → ADP + H+ + 2,3,2'3'-Tetrakis(beta-hydroxymyristoyl)-D-glucosaminyl-1,6-beta-D-glucosamine 1,4'-bisphosphate  (cytosol)

28. 3-deoxy-D-manno-octulosonic acid transferase (MOAT), EC 2.4.99.12
   CMP-3-deoxy-D-manno-octulosonate + 2,3,2'3'-Tetrakis(beta-hydroxymyristoyl)-D-glucosaminyl-1,6-beta-D-glucosamine 1,4'-bisphosphate → CMP + H+ + KDO-lipid IV(A)  (cytosol)

29. 3-deoxy-D-manno-octulosonic acid transferase (MOAT2), EC 2.4.99.13
   CMP-3-deoxy-D-manno-octulosonate + KDO-lipid IV(A) → CMP + H+ + KDO(2)-lipid IV(A)  (cytosol)

30. Endotoxin Synthesis (lauroyl transferase) (EDTXS1), EC 2.3.1.241
   Dodecanoyl-ACP (n-C12:0ACP) + KDO(2)-lipid IV(A) → Acyl carrier protein + KDO(2)-lipid IV(A) with laurate  (cytosol)

31. Endotoxin Synthesis (myristoyl transferase) (EDTXS2), EC 2.3.1.243
   KDO(2)-lipid IV(A) with laurate + Myristoyl-ACP (n-C14:0ACP) → Acyl carrier protein + KDO(2)-lipid (A)  (cytosol)

32. Lipid A transport via ABC system (periplasm) (LIPAabcpp)
   ATP [cytosol] + H2O [cytosol] + KDO(2)-lipid (A) [cytosol] → ADP [cytosol] + H+ [cytosol] + Phosphate [cytosol] + KDO(2)-lipid (A) [periplasm]
   Genes: WP_038072248.1 or WP_038084361.1 or WP_050045877.1

33. Lipid A transport via vector (periplasm to extracellular) (LIPAtex)
   KDO(2)-lipid (A) [periplasm] → KDO(2)-lipid (A) [extracellular space]

34. UDP-sugar hydrolase (USHD), EC 3.6.1.54
   H2O + UDP-2,3-bis(3-hydroxytetradecanoyl)glucosamine → 2 H+ + 2,3-Bis(3-hydroxytetradecanoyl)-beta-D-glucosaminyl 1-phosphate + UMP  (cytosol)

35. UDP-glucuronate C-4'' decarboxylase (UDPGDC), EC 1.1.1.305
   NAD+ + UDP-D-glucuronate → CO2 + NADH + UDP-4-keto-pyranose  (cytosol)
   Genes: WP_038081161.1

36. UDP-4''-ketopentose:UDP-4-amino-4-deoxy-L-arabinose aminotransferase (UDPKAAT), EC 2.6.1.87
   L-Glutamate + UDP-4-keto-pyranose ⇌ 2-Oxoglutarate + Uridine 5''-diphospho-{beta}-4-deoxy-4-amino-L-arabinose  (cytosol)
   Genes: WP_038081159.1

37. UDP-L-Ara4N formyltransferase (ULA4NFT), EC 2.1.2.13
   10-Formyltetrahydrofolate + Uridine 5''-diphospho-{beta}-4-deoxy-4-amino-L-arabinose → H+ + 5,6,7,8-Tetrahydrofolate + Uridine 5''-diphospho-{beta}-4-deoxy-4-formamido-L-arabinose  (cytosol)
   Genes: WP_038081161.1

Genes: WP_038073535.1, WP_038072248.1, WP_038089301.1, WP_050046308.1, WP_038087477.1, WP_038072293.1, WP_050046307.1, WP_038081048.1, WP_038084361.1, WP_050045877.1, WP_038080217.1, WP_038087473.1, WP_038089321.1, WP_038080311.1, WP_038081161.1, WP_038081159.1, WP_050046248.1, WP_038074747.1, WP_038076131.1